One subsystem of EMBL GEMs Streptomyces melanosporofaciens DSM 40318, a genome-scale metabolic model of Streptomyces melanosporofaciens DSM 40318: 7 reactions and 10 genes.
The model file names no subsystems; reactions are grouped by the subsystem or pathway that their identifiers have in BiGG, VMH, KEGG or MetaCyc, so a group may be only a fragment of its pathway.

- 3-(4-Hydroxyphenyl)pyruvate + O2 -> CO2 + Homogentisate in the cytosol. 4 Hydroxyphenylpyruvateoxygen oxidoreductase (EC 1.13.11.27), encoded by WP_093462193.1 or WP_093462738.1.
- O2 + Homogentisate -> H+ + 4 Maleylacetoacetate in the cytosol. Homogentisateoxygen 1 2 oxidoreductase  decyclizing (EC 1.13.11.5), encoded by WP_093470171.1.
- 4 Maleylacetoacetate -> 4 Fumarylacetoacetate in the cytosol. Maleylacetoacetate isomerase (EC 5.2.1.2), no gene assigned.
- H2O + 4 Fumarylacetoacetate -> Acetoacetate + Fumarate + H+ in the cytosol. Fumarylacetoacetase (EC 3.7.1.2), encoded by WP_093463789.1 or WP_093469058.1.
- 5-Carboxymethyl-2-hydroxymuconate -> 5-Carboxy-2-oxohept-3-enedioate in the cytosol. 5 carboxymethyl 2 hydroxymuconate delta isomerase (EC 5.3.3.10), no gene assigned.
- 2-Hydroxyhepta-2-4-dienedioate <-> 2-Oxohept-3-ene-1,7-dioate in the cytosol. 2-hydroxyhepta-2,4-diene-1,7-dioate isomerase, encoded by WP_093460225.1 or WP_093464910.1 or WP_093468635.1.
- H2O + 2-Oxohept-3-ene-1,7-dioate -> 2,4-Dihydroxyhept-2-enedioate in the cytosol. 2-oxo-hept-3-ene-1,7-dioate hydratase (EC 4.2.1.-), encoded by WP_093467584.1 or WP_093468431.1.

Subsystem: Tyrosine metabolism